Organism: Antarcticibacterium arcticum. Proteins placed by automatic annotation (unreviewed entries).

Sub-pathway: L-serine from 3-phospho-D-glycerate
Step 1 of 3: phosphoglycerate dehydrogenase (EC 1.1.1.95); 2-oxoglutarate reductase (EC 1.1.1.399). Genes: serA (FK178_06215, A0A5B8YHR8)
  (2R)-3-phosphoglycerate + NAD(+) = 3-phosphooxypyruvate + NADH + H(+) [RHEA:12641]
  (R)-2-hydroxyglutarate + NAD(+) = 2-oxoglutarate + NADH + H(+) [RHEA:49612]
Step 2 of 3: phosphoserine transaminase (EC 2.6.1.52). Genes: serC (FK178_04930, A0A5B8YKF6)
  O-phospho-L-serine + 2-oxoglutarate = 3-phosphooxypyruvate + L-glutamate [RHEA:14329]
  4-(phosphooxy)-L-threonine + 2-oxoglutarate = (R)-3-hydroxy-2-oxo-4-phosphooxybutanoate + L-glutamate [RHEA:16573]

Pathway: L-serine biosynthesis (amino-acid biosynthesis) in Antarcticibacterium arcticum.
